Phospholipid metabolism in Winmispira thermophila DSM 6578

Class: Lipid metabolism. Proteins placed by automatic annotation (unreviewed entries).

Member: acyl phosphate:glycerol-3-phosphate acyltransferase (EC 2.3.1.275). Genes: plsY (Spith_0737, G0GAP9)
  an acyl phosphate + sn-glycerol 3-phosphate = a 1-acyl-sn-glycero-3-phosphate + phosphate [RHEA:34075]
